UDP-alpha-D-xylose biosynthesis in Parapedobacter indicus

Class: Nucleotide-sugar biosynthesis. Proteins placed by automatic annotation (unreviewed entries).

Other members. Genes: SAMN05444682_106247 (A0A1I3M4T6)
